Galactose metabolism in Komagataeibacter sucrofermentans

Class: Carbohydrate metabolism. Proteins placed by automatic annotation (unreviewed entries).

Member: UDP-glucose 4-epimerase (EC 5.1.3.2). Genes: galE (CFR77_10455, A0A318QLZ1)
  UDP-alpha-D-glucose = UDP-alpha-D-galactose [RHEA:22168]
